Organism: Zea mays
Source: MapMan bin assignment (PLAZA 5.0)

Genes assigned to this bin (3):
- LOC100217037 (uncharacterized LOC100217037)
- LOC100501806 (Phosphoinositide phosphatase SAC6)
- LOC103653626 (phosphoinositide phosphatase SAC7)

MapMan bin: Multi-process regulation > phosphatidylinositol and inositol phosphate system > degradation > SAC phosphoinositide phosphatase activities > SAC-group-II  phosphoinositide 3-/4-phosphatase
Identifier: 27.5.2.7.2
Parent bin: Multi-process regulation > phosphatidylinositol and inositol phosphate system > degradation > SAC phosphoinositide phosphatase activities
